# Arginine and proline metabolism - Bacillus megaterium NBRC 15308 = ATCC 14581
KEGG pathway bmeg00330
Organism: Bacillus megaterium NBRC 15308 = ATCC 14581 (Prokaryotes > Bacteria > Bacilli > Priestia)
Projected from a reference pathway through KEGG orthologs, so not all of it need apply to this organism.
Class: Metabolism > Amino acid metabolism

Polyamine biosynthesis, arginine => agmatine => putrescine => spermidine (module M00133, complete in this genome):
1. L-Arginine => Agmatine. L-Arginine <=> Agmatine + CO2 (R00566, EC 4.1.1.19). Catalysed by arginine decarboxylase: BG04_2323, speA (BG04_3647), speA (BG04_4137).
2. Agmatine => Putrescine. Agmatine + H2O <=> Putrescine + Urea (R01157, EC 3.5.3.11). Catalysed by agmatinase: speB (BG04_2185), speB (BG04_4630).
3. New starting compound: S-Adenosyl-L-methionine => S-Adenosylmethioninamine. S-Adenosyl-L-methionine + H+ <=> S-Adenosylmethioninamine + CO2 (R00178, EC 4.1.1.50). Catalysed by S-adenosylmethionine decarboxylase: speD (BG04_1750).
4. S-Adenosylmethioninamine + Putrescine => Spermidine. S-Adenosylmethioninamine + Putrescine <=> 5'-Methylthioadenosine + Spermidine (R01920, EC 2.5.1.16). Catalysed by spermidine synthase: speE (BG04_2186), speE (BG04_3074), speD (BG04_5422).

Proline metabolism (module M00972, complete in this genome):
1. L-Ornithine <=> L-Glutamate 5-semialdehyde. L-Ornithine + 2-Oxoglutarate <=> L-Glutamate 5-semialdehyde + L-Glutamate (R00667, EC 2.6.1.13). Catalysed by ornithine--oxo-acid transaminase: rocD (BG04_2952).
2. L-Glutamate 5-semialdehyde <=> (S)-1-Pyrroline-5-carboxylate. L-Glutamate 5-semialdehyde <=> (S)-1-Pyrroline-5-carboxylate + H2O (R03314). Non-enzymatic.
3. (S)-1-Pyrroline-5-carboxylate <=> L-Proline. L-Proline + NAD+ <=> (S)-1-Pyrroline-5-carboxylate + NADH + H+ (R01248, EC 1.5.1.2). Catalysed by pyrroline-5-carboxylate reductase: proC (BG04_1331), proC (BG04_4313), proC (BG04_4658). Alternatively: L-Proline + NADP+ <=> (S)-1-Pyrroline-5-carboxylate + NADPH + H+ (R01251, EC 1.5.1.2). Catalysed by pyrroline-5-carboxylate reductase: proC.
4. L-Proline => (S)-1-Pyrroline-5-carboxylate. L-Proline + Quinone <=> (S)-1-Pyrroline-5-carboxylate + Hydroquinone (R01253, EC 1.5.5.2). Catalysed by proline dehydrogenase: fadM (BG04_1999), BG04_2077, BG04_741.

Proline biosynthesis, glutamate => proline (module M00015, complete in this genome):
1. L-Glutamate => L-Glutamyl 5-phosphate. ATP + L-Glutamate <=> ADP + L-Glutamyl 5-phosphate (R00239, EC 2.7.2.11). Catalysed by glutamate 5-kinase: proB (BG04_2232), proB (BG04_4659).
2. L-Glutamyl 5-phosphate => L-Glutamate 5-semialdehyde. L-Glutamate 5-semialdehyde + Orthophosphate + NADP+ <=> L-Glutamyl 5-phosphate + NADPH + H+ (R03313, EC 1.2.1.41). Catalysed by glutamate-5-semialdehyde dehydrogenase: proA (BG04_2231), proA (BG04_4660).
3. L-Glutamate 5-semialdehyde <=> (S)-1-Pyrroline-5-carboxylate. L-Glutamate 5-semialdehyde <=> (S)-1-Pyrroline-5-carboxylate + H2O (R03314). Non-enzymatic.
4. (S)-1-Pyrroline-5-carboxylate <=> L-Proline. Reaction R01251 (proC), as in step 3 of module M00972.

Further reactions:
- N4-Acetylaminobutanal => 4-Acetamidobutanoate. N4-Acetylaminobutanal + NAD+ + H2O <=> 4-Acetamidobutanoate + NADH + H+ (R05050, EC 1.2.1.3). Catalysed by aldehyde dehydrogenase (NAD+): BG04_287, BG04_3855, BG04_4339, BG04_4449.
- L-Glutamate 5-semialdehyde => L-Glutamate. L-Glutamate 5-semialdehyde + NADP+ + H2O <=> L-Glutamate + NADPH + H+ (R13148, EC 1.2.1.88). Catalysed by 1-pyrroline-5-carboxylate dehydrogenase: pruA (BG04_2076), pruA (BG04_2951), pruA (BG04_740).
- L-Arginine => L-Ornithine. L-Arginine + H2O <=> L-Ornithine + Urea (R00551, EC 3.5.3.1). Catalysed by arginase: rocF (BG04_2464), rocF (BG04_816).
- N(omega)-Hydroxyarginine => Nitric oxide. 2 N(omega)-Hydroxyarginine + Reduced flavodoxin + 2 Oxygen <=> 2 L-Citrulline + 2 Nitric oxide + Oxidized flavodoxin + 2 H2O (R11713, EC 1.14.14.47). Catalysed by nitric-oxide synthase, bacterial: nos (BG04_2652).
- 4-Guanidinobutanamide => 4-Guanidinobutanoate. 4-Guanidinobutanamide + H2O <=> 4-Guanidinobutanoate + Ammonia (R03180, EC 3.5.1.4). Catalysed by amidase: BG04_3326.
- L-Arginine => N(omega)-Hydroxyarginine. 2 L-Arginine + 2 Reduced flavodoxin + 2 Oxygen <=> 2 N(omega)-Hydroxyarginine + 2 Oxidized flavodoxin + 2 H2O (R11712, EC 1.14.14.47). Catalysed by nitric-oxide synthase, bacterial: nos.
- 4-Aminobutyraldehyde => 4-Aminobutanoate. 4-Aminobutyraldehyde + NADP+ + H2O <=> 4-Aminobutanoate + NADPH + H+ (R01986, EC 1.2.1.3). Catalysed by aldehyde dehydrogenase (NAD+): BG04_287, BG04_3855, BG04_4339, BG04_4449.
- 4-Aminobutyraldehyde => 4-Aminobutanoate. 4-Aminobutyraldehyde + NAD+ + H2O <=> 4-Aminobutanoate + NADH + H+ (R02549, EC 1.2.1.3). Catalysed by aldehyde dehydrogenase (NAD+): BG04_287, BG04_3855, BG04_4339, BG04_4449.
- Putrescine => N-Acetylputrescine. Acetyl-CoA + Putrescine <=> CoA + N-Acetylputrescine (R01154, EC 2.3.1.57). Catalysed by diamine N-acetyltransferase: speG (BG04_4059), BG04_640.
- Putrescine => 4-Aminobutyraldehyde. Putrescine + 2-Oxoglutarate <=> 4-Aminobutyraldehyde + L-Glutamate (R01155, EC 2.6.1.82). Catalysed by putrescine aminotransferase: BG04_3159.
- Creatinine => N-Methylhydantoin. Creatinine + H2O <=> N-Methylhydantoin + Ammonia (R02922, EC 3.5.4.21). Catalysed by cytosine/creatinine deaminase: BG04_3274.
- L-Glutamate 5-semialdehyde => L-Glutamate. L-Glutamate 5-semialdehyde + NAD+ + H2O <=> L-Glutamate + NADH + H+ (R00245, EC 1.2.1.88). Catalysed by 1-pyrroline-5-carboxylate dehydrogenase: pruA.
- (S)-1-Pyrroline-5-carboxylate => L-Glutamate. (S)-1-Pyrroline-5-carboxylate + NAD+ + 2 H2O <=> L-Glutamate + NADH + H+ (R00707, EC 1.2.1.88). Catalysed by 1-pyrroline-5-carboxylate dehydrogenase: pruA.
- L-Proline => Hydroxyproline. L-Proline + 2-Oxoglutarate + Oxygen <=> Hydroxyproline + Succinate + CO2 (R01252, EC 1.14.11.2). Catalysed by prolyl 4-hydroxylase: BG04_5381.
- L-1-Pyrroline-3-hydroxy-5-carboxylate => Hydroxyproline. Hydroxyproline + NAD+ <=> L-1-Pyrroline-3-hydroxy-5-carboxylate + NADH + H+ (R03291, EC 1.5.1.2). Catalysed by pyrroline-5-carboxylate reductase: proC.
- L-1-Pyrroline-3-hydroxy-5-carboxylate => Hydroxyproline. Hydroxyproline + NADP+ <=> L-1-Pyrroline-3-hydroxy-5-carboxylate + NADPH + H+ (R03293, EC 1.5.1.2). Catalysed by pyrroline-5-carboxylate reductase: proC.
- L-4-Hydroxyglutamate semialdehyde => L-erythro-4-Hydroxyglutamate. L-erythro-4-Hydroxyglutamate + NADH + H+ <=> L-4-Hydroxyglutamate semialdehyde + NAD+ + H2O (R05051, EC 1.2.1.88). Catalysed by 1-pyrroline-5-carboxylate dehydrogenase: pruA.
- L-erythro-4-Hydroxyglutamate => (4R)-4-Hydroxy-2-oxoglutarate. L-erythro-4-Hydroxyglutamate + 2-Oxoglutarate <=> (4R)-4-Hydroxy-2-oxoglutarate + L-Glutamate (R05052, EC 2.6.1.1). Catalysed by aspartate aminotransferase: BG04_3691.
- L-erythro-4-Hydroxyglutamate => (4R)-4-Hydroxy-2-oxoglutarate. D-Aspartate + (4R)-4-Hydroxy-2-oxoglutarate <=> Oxaloacetate + L-erythro-4-Hydroxyglutamate (R05053, EC 2.6.1.21). Catalysed by D-alanine transaminase: dat (BG04_952).
- L-1-Pyrroline-3-hydroxy-5-carboxylate => L-erythro-4-Hydroxyglutamate. L-1-Pyrroline-3-hydroxy-5-carboxylate + NAD+ + 2 H2O <=> L-erythro-4-Hydroxyglutamate + NADH + H+ (R04444, EC 1.2.1.88). Catalysed by 1-pyrroline-5-carboxylate dehydrogenase: pruA.
- L-1-Pyrroline-3-hydroxy-5-carboxylate => L-erythro-4-Hydroxyglutamate. L-1-Pyrroline-3-hydroxy-5-carboxylate + NADP+ + 2 H2O <=> L-erythro-4-Hydroxyglutamate + NADPH + H+ (R04445, EC 1.2.1.88). Catalysed by 1-pyrroline-5-carboxylate dehydrogenase: pruA.
- L-Proline <=> D-Proline (R01255, EC 5.1.1.4). Catalysed by proline racemase: BG04_5808.

Modules complete in this genome:
- Polyamine biosynthesis, arginine => agmatine => putrescine => spermidine (M00133)
- Proline biosynthesis, glutamate => proline (M00015)
- Proline degradation, proline => glutamate (M00970)
- Proline metabolism (M00972)
